Pathway: DNA replication - Xanthomonas bundabergensis
KEGG pathway xbn03030
Organism: Xanthomonas bundabergensis (Prokaryotes > Bacteria > other Gammaproteobacteria > Xanthomonas)
Projected from a reference pathway through KEGG orthologs, so not all of it need apply to this organism.
Only part of this genome's gene assignments is listed here.
Class: Genetic Information Processing > Replication and repair

## Genes
* ligA (AB3X10_10350): DNA ligase (NAD+) [K01972; EC 6.5.1.2]
* dnaG (AB3X10_02725): DNA primase [K02316; EC 2.7.7.101]
* polA (AB3X10_22185): DNA polymerase I [K02335; EC 2.7.7.7]
* dnaE (AB3X10_08245): DNA polymerase III subunit alpha [K02337; EC 2.7.7.7]
* dnaN (AB3X10_00010): DNA polymerase III subunit beta [K02338; EC 2.7.7.7]
* holA (AB3X10_15190): DNA polymerase III subunit delta [K02340; EC 2.7.7.7]
* dnaQ (AB3X10_17135): DNA polymerase III subunit epsilon [K02342; EC 2.7.7.7]
* dnaX (AB3X10_17060): DNA polymerase III subunit gamma/tau [K02343; EC 2.7.7.7]
* rnhA (AB3X10_17140): ribonuclease HI [K03469; EC 3.1.26.4]
